EMBL GEMs Desulfovibrio gigas DSM 1382 ATCC 19364: Cysteine Metabolism
Organism: Desulfovibrio gigas DSM 1382 ATCC 19364
11 reactions and 15 genes.
The model file names no subsystems; reactions are grouped by the subsystem or pathway that their identifiers have in BiGG, VMH, KEGG or MetaCyc, so a group may be only a fragment of its pathway.

1. Alanyl aminopeptidase (cys-gly) (AMPTASECG), EC 3.4.13.18
   Cys-Gly + H2O → L-Cysteine + Glycine  (cytosol)
   Genes: WP_021759786.1

2. Cysteine Desulfhydrase (CYSDS), EC 4.4.1.8
   L-Cysteine + H2O → Hydrogen sulfide + Ammonium + Pyruvate  (cytosol)
   Genes: WP_021761762.1

3. Cysteine synthase (CYSS), EC 2.5.1.65
   O-Acetyl-L-serine + Hydrogen sulfide → Acetate + L-Cysteine + H+  (cytosol)
   Genes: WP_021759324.1 or WP_021761430.1

4. Cysteine transaminase (CYSTA), EC 2.6.1.3
   2-Oxoglutarate + L-Cysteine ⇌ L-Glutamate + Mercaptopyruvate  (cytosol)
   Genes: WP_021760980.1

5. Sulfate adenyltransferase (SADT2), EC 2.7.7.4
   ATP + GTP + H2O + Sulfate → Adenosine 5'-phosphosulfate + GDP + Phosphate + Diphosphate  (cytosol)
   Genes: WP_021760441.1 or (WP_021760455.1 and WP_081696928.1)

6. Adenylyl-sulfate kinase (ADSK), EC 2.7.1.25
   Adenosine 5'-phosphosulfate + ATP → ADP + H+ + 3'-Phosphoadenylyl sulfate  (cytosol)
   Genes: WP_021760938.1 or WP_027192959.1

7. Phosphoadenylyl-sulfate reductase (thioredoxin) (PAPSR), EC 1.8.4.8
   3'-Phosphoadenylyl sulfate + Reduced thioredoxin → 2 H+ + Adenosine 3',5'-bisphosphate + Sulfite + Oxidized thioredoxin  (cytosol)
   Genes: WP_021761258.1

8. 3',5'-bisphosphate nucleotidase (BPNT), EC 3.1.3.7
   H2O + Adenosine 3',5'-bisphosphate → AMP + Phosphate  (cytosol)
   Genes: WP_021760527.1 or WP_021760888.1

9. Serine O-acetyltransferase (SERAT), EC 2.3.1.30
   Acetyl-CoA + L-Serine ⇌ O-Acetyl-L-serine + Coenzyme A  (cytosol)
   Genes: WP_021759325.1

10. O-acetyl-L-serine sulfhydrylase (SLCYSS), EC 2.5.1.47
   O-Acetyl-L-serine + Thiosulfate → Acetate + S-Sulfo-L-cysteine  (cytosol)
   Genes: WP_021759053.1

11. S-sulfo-L-cysteine sulfite lyase (SCYSSL)
   2 Reduced glutathione + S-Sulfo-L-cysteine → L-Cysteine + Oxidized glutathione + H+ + Sulfite  (cytosol)